Cholesterol metabolism in Parabacteroides distasonis ERR1022462
Subsystem of AGORA2 Parabacteroides distasonis ERR1022462, a genome-scale metabolic model of Parabacteroides distasonis ERR1022462, version 2.01. It holds 4 reactions and 3 genes.
Reactions are grouped by the subsystem they have in other AGORA2 strains.

- Dimethylallyl diphosphate + Isopentenyl diphosphate -> Geranyl diphosphate + Diphosphate in the cytoplasm. Dimethylallyltranstransferase (EC 2.5.1.1), encoded by unknown gene and ERR1022462.contigs.RAST.CDS.1960 and unknown genes.
- Geranyl diphosphate + Isopentenyl diphosphate -> Farnesyl diphosphate + Diphosphate in the cytoplasm. Geranyltranstransferase (EC 2.5.1.10), encoded by unknown genes and ERR1022462.contigs.RAST.CDS.1960.
- Farnesyl diphosphate + Isopentenyl diphosphate -> 2-trans,6-trans,10-trans-geranylgeranyl diphosphate(3-) + Diphosphate in the cytoplasm. Farnesyltranstransferase (EC 2.5.1.29), encoded by ERR1022462.contigs.RAST.CDS.1960.
- Farnesyl diphosphate + Isopentenyl diphosphate -> Diphosphate + trans,trans,cis-Geranylgeranyl diphosphate in the cytoplasm. Farnesyltranstransferase (Trans, Trans, Cis-Geranylgeranyl Diphosphate-Generating) (EC 2.5.1.-), encoded by ERR1022462.contigs.RAST.CDS.300 or ERR1022462.contigs.RAST.CDS.1996.

Genes: ERR1022462.contigs.RAST.CDS.1960, ERR1022462.contigs.RAST.CDS.300, ERR1022462.contigs.RAST.CDS.1996